A KEGG organism pathway
Organism: Pseudomonas asiatica (Prokaryotes > Bacteria > other Gammaproteobacteria > Pseudomonas)
Projected from a reference pathway through KEGG orthologs, so not all of it need apply to this organism.
Only part of this genome's gene assignments is listed here.

[Reaction sequence 1]
1) Oxaloacetate + Propanoyl-CoA <=> 2-Methylcitrate. 2-Methylcitrate + CoA <=> Propanoyl-CoA + Oxaloacetate + H2O (R00931, EC 2.3.3.5). Catalysed by 2-methylcitrate synthase: prpC (LG197_14445).
2) 2-Methylcitrate => 2-Methyl-trans-aconitate. 2-Methylcitrate <=> 2-Methyl-trans-aconitate + H2O (R11263, EC 4.2.1.117). Catalysed by 2-methylcitrate dehydratase (2-methyl-trans-aconitate forming): acnD (LG197_14450).
3) 2-Methyl-trans-aconitate <=> (Z)-But-2-ene-1,2,3-tricarboxylate (R11264, EC 5.3.3.-). Catalysed by 2-methylaconitate isomerase: prpF (LG197_14455).
Alternative to steps 2-3: 2-Methylcitrate => (Z)-But-2-ene-1,2,3-tricarboxylate. 2-Methylcitrate <=> (Z)-But-2-ene-1,2,3-tricarboxylate + H2O (R04424, EC 4.2.1.79). Catalysed by 2-methylcitrate dehydratase: prpD (LG197_14460).
4) (Z)-But-2-ene-1,2,3-tricarboxylate <=> (2S,3R)-3-Hydroxybutane-1,2,3-tricarboxylate. (2S,3R)-3-Hydroxybutane-1,2,3-tricarboxylate <=> (Z)-But-2-ene-1,2,3-tricarboxylate + H2O (R04425, EC 4.2.1.99). Catalysed by aconitate hydratase 2 / 2-methylisocitrate dehydratase: acnB (LG197_14465); aconitate hydratase A / 2-methylisocitrate dehydratase: acnA (LG197_13445).
5) (2S,3R)-3-Hydroxybutane-1,2,3-tricarboxylate <=> Succinate. (2S,3R)-3-Hydroxybutane-1,2,3-tricarboxylate <=> Pyruvate + Succinate (R00409, EC 4.1.3.30). Catalysed by isocitrate/methylisocitrate lyase: aceA (LG197_24250); methylisocitrate lyase: prpB (LG197_14440).
6) Succinate => Fumarate. Quinone + Succinate <=> Hydroquinone + Fumarate (R02164, EC 1.3.5.1). Catalysed by succinate dehydrogenase flavoprotein subunit: sdhA (LG197_24645); succinate dehydrogenase iron-sulfur subunit: LG197_24640; succinate dehydrogenase cytochrome b subunit: sdhC (LG197_24655); succinate dehydrogenase membrane anchor subunit: sdhD (LG197_24650).
7) Fumarate => (S)-Malate. (S)-Malate <=> Fumarate + H2O (R01082, EC 4.2.1.2). Catalysed by fumarate hydratase, class I: LG197_28480; fumarate hydratase, class II: LG197_10065, LG197_11880.
8) (S)-Malate => Oxaloacetate. (S)-Malate + NAD+ <=> Oxaloacetate + NADH + H+ (R00342, EC 1.1.1.37). Catalysed by malate dehydrogenase: LG197_08485. Alternatively: (S)-Malate + Quinone <=> Oxaloacetate + Hydroquinone (R00361, EC 1.1.5.4). Catalysed by malate dehydrogenase (quinone): mqo (LG197_09200), mqo (LG197_13480), mqo (LG197_20540), mqo (LG197_26715).

[Further reactions]
Propanoyl-CoA <=> Propenoyl-CoA. Electron-transferring flavoprotein + Propanoyl-CoA <=> Reduced electron-transferring flavoprotein + Propenoyl-CoA (R04432, EC 1.3.8.1). Catalysed by butyryl-CoA dehydrogenase: LG197_13975.
Propenoyl-CoA <=> 3-Hydroxypropionyl-CoA. 3-Hydroxypropionyl-CoA <=> Propenoyl-CoA + H2O (R03045, EC 4.2.1.17). Catalysed by enoyl-CoA hydratase: LG197_13980, LG197_19000; 3-hydroxyacyl-CoA dehydrogenase / enoyl-CoA hydratase / 3-hydroxybutyryl-CoA epimerase / enoyl-CoA isomerase: fadB (LG197_13560).
3-Oxopropanoate => Acetyl-CoA. 3-Oxopropanoate + CoA + NAD+ <=> Acetyl-CoA + CO2 + NADH + H+ (R00705, EC 1.2.1.18, 1.2.1.27). Catalysed by malonate-semialdehyde dehydrogenase (acetylating) / methylmalonate-semialdehyde dehydrogenase: LG197_00830, LG197_08180.
3-Oxopropanoate => Acetyl-CoA. 3-Oxopropanoate + CoA + NADP+ <=> Acetyl-CoA + CO2 + NADPH + H+ (R00706, EC 1.2.1.18). Catalysed by malonate-semialdehyde dehydrogenase (acetylating) / methylmalonate-semialdehyde dehydrogenase: LG197_00830, LG197_08180.
Propanoyl-CoA <=> Propionyladenylate. Propionyladenylate + CoA <=> AMP + Propanoyl-CoA (R00926, EC 6.2.1.1, 6.2.1.17). Catalysed by acetyl-CoA synthetase: acs (LG197_01035), LG197_13960, acs (LG197_25930); propionyl-CoA synthetase: LG197_14515, prpE (LG197_17355).
Propionyladenylate <=> Propanoate. ATP + Propanoate <=> Diphosphate + Propionyladenylate (R01354, EC 6.2.1.1, 6.2.1.17). Catalysed by acetyl-CoA synthetase: acs, LG197_13960; propionyl-CoA synthetase: LG197_14515, prpE.
Propanoate <=> Propanoyl-CoA. ATP + Propanoate + CoA <=> ADP + Orthophosphate + Propanoyl-CoA (R00920, EC 6.2.1.13). Catalysed by acetate---CoA ligase (ADP-forming): LG197_21550.
Propanoyl phosphate <=> Propanoyl-CoA. Propanoyl-CoA + Orthophosphate <=> Propanoyl phosphate + CoA (R00921, EC 2.3.1.8). Catalysed by phosphate acetyltransferase: pta (LG197_09300).
Thiamin diphosphate + 2-Oxobutanoate => 2-(alpha-Hydroxypropyl)thiamine diphosphate. 2-Oxobutanoate + Thiamin diphosphate <=> 2-(alpha-Hydroxypropyl)thiamine diphosphate + CO2 (R10996, EC 1.2.4.4). Catalysed by 2-oxoisovalerate dehydrogenase E1 component subunit alpha: LG197_25765; 2-oxoisovalerate dehydrogenase E1 component subunit beta: LG197_25770.
2-(alpha-Hydroxypropyl)thiamine diphosphate + Enzyme N6-(lipoyl)lysine <=> Enzyme N6-(S-propyldihydrolipoyl)lysine + Thiamin diphosphate (R10997, EC 1.2.4.4). Catalysed by 2-oxoisovalerate dehydrogenase E1 component subunit alpha: LG197_25765; 2-oxoisovalerate dehydrogenase E1 component subunit beta: LG197_25770.
Enzyme N6-(S-propyldihydrolipoyl)lysine => Enzyme N6-(dihydrolipoyl)lysine + Propanoyl-CoA. Propanoyl-CoA + Enzyme N6-(dihydrolipoyl)lysine <=> CoA + Enzyme N6-(S-propyldihydrolipoyl)lysine (R10998, EC 2.3.1.168). Catalysed by 2-oxoisovalerate dehydrogenase E2 component (dihydrolipoyl transacylase): LG197_25775.
Enzyme N6-(dihydrolipoyl)lysine => Enzyme N6-(lipoyl)lysine. Enzyme N6-(dihydrolipoyl)lysine + NAD+ <=> Enzyme N6-(lipoyl)lysine + NADH + H+ (R07618, EC 1.8.1.4). Catalysed by dihydrolipoyl dehydrogenase: lpdA (LG197_04685), lpdA (LG197_24625), lpdA (LG197_25780).
3-Oxopropanoate <=> beta-Alanine. L-Alanine + 3-Oxopropanoate <=> Pyruvate + beta-Alanine (R00907, EC 2.6.1.18). Catalysed by beta-alanine--pyruvate transaminase: LG197_08175.
Acetyl-CoA => Malonyl-CoA. ATP + Acetyl-CoA + HCO3- <=> ADP + Orthophosphate + Malonyl-CoA (R00742, EC 6.4.1.2). Catalysed by acetyl-CoA carboxylase, biotin carboxylase subunit: accC (LG197_07980); acetyl-CoA carboxylase carboxyl transferase subunit alpha: accA (LG197_11150); acetyl-CoA carboxylase carboxyl transferase subunit beta: accD (LG197_12895); acetyl-CoA carboxylase biotin carboxyl carrier protein: accB (LG197_07985).
(S)-Methylmalonate semialdehyde => Propanoyl-CoA. (S)-Methylmalonate semialdehyde + CoA + NAD+ <=> Propanoyl-CoA + CO2 + NADH + H+ (R00935, EC 1.2.1.27). Catalysed by malonate-semialdehyde dehydrogenase (acetylating) / methylmalonate-semialdehyde dehydrogenase: LG197_00830, LG197_08180.
Succinate <=> Succinyl-CoA. ATP + Succinate + CoA <=> ADP + Orthophosphate + Succinyl-CoA (R00405, EC 6.2.1.5). Catalysed by succinyl-CoA synthetase alpha subunit: sucD (LG197_24615); succinyl-CoA synthetase beta subunit: sucC (LG197_24620).
Hydroxyacetone => Propane-1,2-diol. Propane-1,2-diol + NAD+ <=> Hydroxyacetone + NADH + H+ (R10717, EC 1.1.1.6). Catalysed by glycerol dehydrogenase: LG197_16510, LG197_16525.
(S)-Lactaldehyde <=> Methylglyoxal. (S)-Lactaldehyde + NAD+ <=> Methylglyoxal + NADH + H+ (R10715, EC 1.1.1.6). Catalysed by glycerol dehydrogenase: LG197_16510, LG197_16525.

This pathway is Propanoate metabolism - Pseudomonas asiatica.
KEGG pathway pasi00640
Class: Metabolism > Carbohydrate metabolism

[Modules complete in this genome]
Methylcitrate cycle (M00982)
